L-phenylalanine degradation in Cupriavidus alkaliphilus

Class: Amino-acid degradation. Proteins placed by automatic annotation (unreviewed entries).

Sub-pathway: acetoacetate and fumarate from L-phenylalanine
Step 1 of 6: phenylalanine 4-monooxygenase (EC 1.14.16.1). Genes: FHX61_004826 (A0A7W4VFG0)
  (6R)-L-erythro-5,6,7,8-tetrahydrobiopterin + L-phenylalanine + O2 = (4aS,6R)-4a-hydroxy-L-erythro-5,6,7,8-tetrahydrobiopterin + L-tyrosine [RHEA:20273]
Step 4 of 6: homogentisate 1,2-dioxygenase (EC 1.13.11.5). Genes: hmgA (FHX61_002329, A0A7W4YS18)
  homogentisate + O2 = 4-maleylacetoacetate + H(+) [RHEA:15449]

Not placed at a step:
Other members. Genes: FHX61_002330 (A0A7W4V9T4)
